AGORA2 Moraxella canis CCUG 8415A 8415T1: Beta-alanine metabolism
Organism: Moraxella canis CCUG 8415A 8415T1
4 reactions and 2 genes.
Reactions are grouped by the subsystem they have in other AGORA2 strains.

reaction | equation | compartment | EC | gene rule | PMID
ABUTD: Aminobutyraldehyde Dehydrogenase | 4-Aminobutanal + H2O + NAD+ → 4-Aminobutanoate + 2 H+ + NADH | cytoplasm | 1.2.1.-, 1.2.1.19, 1.2.1.3 | B0180_RS00570 | -
ABUTR: 4-Aminobutyraldehyde:nad[c]+ oxidoreductase | 4-Aminobutanal + H2O + NADP+ ⇌ 4-Aminobutanoate + 2 H+ + NADPH | cytoplasm | 1.2.1.3 | B0180_RS00570 | -
ASP1DC: Aspartate 1-Decarboxylase | L-aspartate + H+ → beta-alanine + CO2 | cytoplasm | 4.1.1.11, 4.1.1.15 | B0180_RS06650 | -
BAMPPALDOX: Beta-Aminopropion Aldehyde:NAD+ Oxidoreductase | beta-Aminopropion aldehyde + H2O + NAD+ → beta-alanine + 2 H+ + NADH | cytoplasm | - | B0180_RS00570 | -

Genes: B0180_RS00570, B0180_RS06650